Rhodotorula sp. strain JG-1b (RamanLab/Metabolic-Modelling-of-the-ISS-Microbiome): Cell Envelope Biosynthesis
Organism: Rhodotorula sp.
10 reactions and 5 genes.
The model file names no subsystems; reactions are grouped by the subsystem or pathway that their identifiers have in BiGG, VMH, KEGG or MetaCyc, so a group may be only a fragment of its pathway.

1. fatty-acid-CoA ligase (octadecenoate transport via vectoral Co-A coupling) (rxn08455_c0), EC 6.2.1.3
   ATP + CoA + octadecenoate <=> AMP + Octadecenoyl-CoA + PPi  (cytosol)
   Genes: RHOSPDRAFT_33168 and RHOSPDRAFT_26392
   MetaNetX MNXR135809

2. fatty acid CoA ligase dodecanoate peroxisomal (rxn08449_z6), EC 6.2.1.3
   ATP + CoA + ddca <=> AMP + Lauroyl-CoA + PPi  (z6)
   Genes: RHOSPDRAFT_27524
   MetaNetX MNXR135805

3. fatty-acid-CoA ligase (octadecanoate transport via vectoral Co-A coupling) (rxn08454_c0), EC 6.2.1.3
   ATP + CoA + ocdca <=> AMP + PPi + strcoa  (cytosol)
   Genes: RHOSPDRAFT_33168 and RHOSPDRAFT_26392
   MetaNetX MNXR102141

4. fatty acid CoA ligase tetradecenoate peroxisomal (rxn08451_z6), EC 6.2.1.3
   ATP + CoA + tetradecenoate <=> AMP + PPi + Tetradecenoyl-CoA  (z6)
   Genes: RHOSPDRAFT_27524
   MetaNetX MNXR135807

5. fatty-acid-CoA ligase (hexadecenoate transport via vectoral Co-A coupling) (rxn08453_c0), EC 6.2.1.3
   ATP + CoA + hexadecenoate <=> AMP + Hexadecenoyl-CoA + PPi  (cytosol)
   Genes: RHOSPDRAFT_33168 and RHOSPDRAFT_26392
   MetaNetX MNXR135808

6. fatty acid CoA ligase decanoate peroxisomal (rxn08448_z6), EC 6.2.1.3
   ATP + CoA + Decanoate <=> AMP + Decanoyl-CoA + PPi  (z6)
   Genes: RHOSPDRAFT_27524
   MetaNetX MNXR135804

7. fatty-acyl-ACP hydrolase (rxn08435_c0), EC 3.1.2.14
   H2O + Tetradecenoyl-ACP <=> ACP + H+ + tetradecenoate  (cytosol)
   Genes: RHOSPDRAFT_19103 and RHOSPDRAFT_17435
   MetaNetX MNXR135798

8. fatty-acid-CoA ligase (tetradecenoate transport via vectoral Co-A coupling) (rxn08451_c0), EC 6.2.1.3
   ATP + CoA + tetradecenoate <=> AMP + PPi + Tetradecenoyl-CoA  (cytosol)
   Genes: RHOSPDRAFT_33168 and RHOSPDRAFT_26392
   MetaNetX MNXR135807

9. fatty acid CoA ligase octanoate peroxisomal (rxn08457_z6), EC 6.2.1.3
   ATP + CoA + octanoate <=> AMP + Octanoyl-CoA + PPi  (z6)
   Genes: RHOSPDRAFT_27524
   MetaNetX MNXR135811

10. fatty acid CoA ligase hexadecenoate peroxisomal (rxn08453_z6), EC 6.2.1.3
   ATP + CoA + hexadecenoate <=> AMP + Hexadecenoyl-CoA + PPi  (z6)
   Genes: RHOSPDRAFT_27524
   MetaNetX MNXR135808